AGORA2 Prevotella veroralis F0319: Purine synthesis
Organism: Prevotella veroralis F0319
12 reactions and 13 genes.
Reactions are grouped by the subsystem they have in other AGORA2 strains.

- N6-(1,2-Dicarboxyethyl)-AMP <=> AMP + Fumarate in the cytoplasm. adenylsuccinate lyase (EC 4.3.2.2), encoded by WP_004382269.1 or HMPREF0973_RS02370 or WP_004382269.1 or HMPREF0973_RS02370.
- (S)-2-[5-Amino-1-(5-phospho-D-ribosyl)imidazole-4-carboxamido]succinate <=> 5-Amino-1-(5-Phospho-D-ribosyl)imidazole-4-carboxamide + Fumarate in the cytoplasm. adenylosuccinate lyase (EC 4.3.2.2), encoded by HMPREF0973_RS02370 or WP_004382269.1 or HMPREF0973_RS02370 or WP_004382269.1.
- 10-Formyltetrahydrofolate + 5-Amino-1-(5-Phospho-D-ribosyl)imidazole-4-carboxamide <=> 5-Formamido-1-(5-phospho-D-ribosyl)imidazole-4-carboxamide + 5,6,7,8-Tetrahydrofolate in the cytoplasm. Phosphoribosylaminoimidazolecarboxamide Formyltransferase (EC 2.1.2.3), encoded by 649761.3.1684_12.peg or 649761.3.1698_12.peg.
- Water + IMP <=> 5-Formamido-1-(5-phospho-D-ribosyl)imidazole-4-carboxamide in the cytoplasm. IMP Cyclohydrolase (EC 2.1.2.3, 3.5.4.10), encoded by 649761.3.1698_12.peg.
- L-glutamine + Water + 5-Phospho-alpha-D-ribose 1-diphosphate => L-glutamate + Diphosphate + 5-Phospho-beta-D-ribosylamine in the cytoplasm. Glutamine Phosphoribosyldiphosphate Amidotransferase (EC 2.4.2.14), encoded by 649761.3.787.peg.
- ATP + Glycine + 5-Phospho-beta-D-ribosylamine => ADP + N1-(5-Phospho-D-ribosyl)glycinamide + proton + hydrogenphosphate in the cytoplasm. phosphoribosylglycinamide synthetase (EC 6.3.4.13), encoded by 649761.3.116.peg.
- 10-Formyltetrahydrofolate + N1-(5-Phospho-D-ribosyl)glycinamide => N2-Formyl-N1-(5-phospho-D-ribosyl)glycinamide + proton + 5,6,7,8-Tetrahydrofolate in the cytoplasm. phosphoribosylglycinamide formyltransferase, irreversible (EC 2.1.2.2), encoded by 649761.3.102_4.peg.
- ATP + N2-Formyl-N1-(5-phospho-D-ribosyl)glycinamide + L-glutamine + Water => ADP + 2-(Formamido)-N1-(5-phospho-D-ribosyl)acetamidine + L-glutamate + proton + hydrogenphosphate in the cytoplasm. Phosphoribosylformylglycinamidine Synthase (EC 6.3.5.3), encoded by 649761.3.968_5_6.peg or 649761.3.968_5_6.peg.
- ATP + 2-(Formamido)-N1-(5-phospho-D-ribosyl)acetamidine => ADP + 5-amino-1-(5-phospho-D-ribosyl)imidazole + 2 proton + hydrogenphosphate in the cytoplasm. phosphoribosylaminoimidazole synthase (EC 6.3.3.1), encoded by 649761.3.1277_8.peg.
- 5-amino-1-(5-phospho-D-ribosyl)imidazole + ATP + Bicarbonate => 5-amino-1-(5-phospho-D-ribosyl)imidazole-4-carboxylate + ADP + proton + hydrogenphosphate in the cytoplasm. Phosphoribosylaminoimidazole carboxylase (EC 4.1.1.21), encoded by 649761.3.1195_22.peg.
- 5-amino-1-(5-phospho-D-ribosyl)imidazole-4-carboxylate + L-aspartate + ATP => (S)-2-[5-Amino-1-(5-phospho-D-ribosyl)imidazole-4-carboxamido]succinate + ADP + proton + hydrogenphosphate in the cytoplasm. phosphoribosylaminoimidazolesuccinocarboxamide synthase (EC 6.3.2.6), encoded by 649761.3.1280_10.peg.
- ATP + Formate + N1-(5-Phospho-D-ribosyl)glycinamide => ADP + N2-Formyl-N1-(5-phospho-D-ribosyl)glycinamide + proton + hydrogenphosphate in the cytoplasm. GAR transformylase-T (EC 2.1.2.-), encoded by HMPREF0973_RS01555 or WP_004382048.1.